A KEGG organism pathway
Organism: Cynara cardunculus var. scolymus (artichoke) (Eukaryotes > Plants > Eudicots > Daisy family)
Derived from the reference map by orthology, which does not show that the pathway is active here.

Genes:
112507709: histone-lysine N-methyltransferase EZA1-like isoform X1 [K11430; EC 2.1.1.356]
112507099: polycomb group protein FERTILIZATION-INDEPENDENT ENDOSPERM isoform X1 [K11462]
112508917: WD-40 repeat-containing protein MSI4-like [K10752]
112506445: WD-40 repeat-containing protein MSI1-like [K10752]
112506158: WD-40 repeat-containing protein MSI4-like [K10752]
112506849: WD-40 repeat-containing protein MSI1 [K10752]
112500091: WD-40 repeat-containing protein MSI1-like [K10752]
112500145: WD-40 repeat-containing protein MSI4-like [K10752]
112510749: WD-40 repeat-containing protein MSI4-like [K10752]
112522893: WD-40 repeat-containing protein MSI2-like [K10752]
112527842: WD-40 repeat-containing protein MSI2-like isoform X1 [K10752]
112510109: probable UDP-N-acetylglucosamine--peptide N-acetylglucosaminyltransferase SEC isoform X1 [K09667; EC 2.4.1.255]
112506565: probable UDP-N-acetylglucosamine--peptide N-acetylglucosaminyltransferase SPINDLY isoform X1 [K09667; EC 2.4.1.255]
112518943: probable UDP-N-acetylglucosamine--peptide N-acetylglucosaminyltransferase SEC [K09667; EC 2.4.1.255]
112519329: putative E3 ubiquitin-protein ligase RING1a isoform X1 [K10695; EC 2.3.2.27]
112526643: putative E3 ubiquitin-protein ligase RING1a isoform X1 [K10695; EC 2.3.2.27]
112505711: ubiquitin-conjugating enzyme E2-17 kDa-like [K06689; EC 2.3.2.23]
112527285: ubiquitin-conjugating enzyme E2-17 kDa isoform X1 [K06689; EC 2.3.2.23]
112514373: ubiquitin-conjugating enzyme E2-17 kDa-like [K06689; EC 2.3.2.23]
112520763: ubiquitin-conjugating enzyme E2 10 isoform X1 [K06689; EC 2.3.2.23]
112529183: ubiquitin-conjugating enzyme E2 28 [K06689; EC 2.3.2.23]
112515354: ubiquitin-conjugating enzyme E2 28-like [K06689; EC 2.3.2.23]
112528955: ubiquitin-conjugating enzyme E2 10 [K06689; EC 2.3.2.23]
112521998: ubiquitin carboxyl-terminal hydrolase 2-like [K11844; EC 3.4.19.12]
112520442: ubiquitin carboxyl-terminal hydrolase 2-like isoform X1 [K11844; EC 3.4.19.12]
LOC112523117 (112523117): SKP1-like protein 1B [K03094]
LOC112516780 (112516780): SKP1-like protein 11 [K03094]
LOC112525464 (112525464): SKP1-like protein 1B [K03094]
LOC112527861 (112527861): SKP1-like protein 1B [K03094]
112508736: ubiquitin carboxyl-terminal hydrolase 12-like isoform X1 [K11838; EC 3.4.19.12]
112508774: ubiquitin carboxyl-terminal hydrolase 12-like isoform X1 [K11838; EC 3.4.19.12]
112505886: ubiquitin carboxyl-terminal hydrolase 12-like isoform X1 [K11838; EC 3.4.19.12]
112524724: ubiquitin carboxyl-terminal hydrolase 12-like [K11838; EC 3.4.19.12]
112519786: ubiquitin carboxyl-terminal hydrolase 12-like isoform X1 [K11838; EC 3.4.19.12]
LOC112501896 (112501896): casein kinase II subunit beta-2-like [K03115]
LOC112519411 (112519411): putative casein kinase II subunit beta-4 isoform X1 [K03115]
LOC112522531 (112522531): casein kinase II subunit beta-1-like [K03115]
LOC112527997 (112527997): casein kinase II subunit beta-1-like [K03115]
112513212: protein TRANSPARENT TESTA GLABRA 1 [K11805]
112524412: WD repeat-containing protein LWD1 [K11805]
112527160: uncharacterized protein LOC112527160 isoform X1 [K14827]
112503016: histone acetyltransferase HAC1-like isoform X1 [K04498; EC 2.3.1.48]
112514354: histone acetyltransferase HAC1-like isoform X1 [K04498; EC 2.3.1.48]
112511651: histone acetyltransferase HAC1-like isoform X1 [K04498; EC 2.3.1.48]
112511440: histone acetyltransferase HAC12-like isoform X1 [K04498; EC 2.3.1.48]
112513034: probable histone acetyltransferase HAC-like 1 [K04498; EC 2.3.1.48]
LOC112519557 (112519557): transcription factor-like protein DPB [K04683]
LOC112522001 (112522001): transcription factor-like protein DPB [K04683]
112518027: COMPASS-like H3K4 histone methylase component WDR5B [K14963]
112521750: COMPASS-like H3K4 histone methylase component WDR5A [K14963]
LOC112508840 (112508840): histone deacetylase 19 [K06067; EC 3.5.1.98]
LOC112514976 (112514976): histone deacetylase 6 [K06067; EC 3.5.1.98]
LOC112518835 (112518835): histone deacetylase 9 isoform X1 [K06067; EC 3.5.1.98]

This pathway is Polycomb repressive complex - Cynara cardunculus var. scolymus (artichoke).
KEGG pathway ccav03083
Class: Genetic Information Processing > Chromosome
